Organism: Velocimicrobium porci. Proteins placed by automatic annotation (unreviewed entries).

Sub-pathway: 7,8-dihydroneopterin triphosphate from GTP
Step 1 of 1: GTP cyclohydrolase I (EC 3.5.4.16). Genes: folE (FYJ58_11185, A0A6L5Y0H1)
  GTP + H2O = 7,8-dihydroneopterin 3'-triphosphate + formate + H(+) [RHEA:17473]

Pathway: 7,8-dihydroneopterin triphosphate biosynthesis (cofactor biosynthesis) in Velocimicrobium porci.
